Pantothenate and CoA biosynthesis - Candidatus Nitrotoga arctica
KEGG pathway narc00770
Organism: Candidatus Nitrotoga arctica (Prokaryotes > Bacteria > Betaproteobacteria > Nitrotoga)
Genes are placed on KEGG's reference pathway by orthology. The organism may not use every step.
Class: Metabolism > Metabolism of cofactors and vitamins

[Coenzyme A biosynthesis, pantothenate => CoA (module M00120, complete in this genome)]
1) Pantothenate => D-4'-Phosphopantothenate. ATP + Pantothenate <=> ADP + D-4'-Phosphopantothenate (R03018, EC 2.7.1.33). Catalysed by type III pantothenate kinase: coaX (NTG6680_0285).
2) D-4'-Phosphopantothenate => (R)-4'-Phosphopantothenoyl-L-cysteine. CTP + D-4'-Phosphopantothenate + L-Cysteine <=> CMP + Diphosphate + (R)-4'-Phosphopantothenoyl-L-cysteine (R04231, EC 6.3.2.5). Catalysed by phosphopantothenoylcysteine decarboxylase / phosphopantothenate---cysteine ligase: dfp (NTG6680_1274).
3) (R)-4'-Phosphopantothenoyl-L-cysteine => Pantetheine 4'-phosphate. (R)-4'-Phosphopantothenoyl-L-cysteine <=> Pantetheine 4'-phosphate + CO2 (R03269, EC 4.1.1.36). Catalysed by phosphopantothenoylcysteine decarboxylase / phosphopantothenate---cysteine ligase: dfp.
4) Pantetheine 4'-phosphate <=> Dephospho-CoA. ATP + Pantetheine 4'-phosphate <=> Diphosphate + Dephospho-CoA (R03035, EC 2.7.7.3). Catalysed by pantetheine-phosphate adenylyltransferase: coaD (NTG6680_2554).
5) Dephospho-CoA => CoA. ATP + Dephospho-CoA <=> ADP + CoA (R00130, EC 2.7.1.24). Catalysed by dephospho-CoA kinase: coaE (NTG6680_0249).

[Pantothenate biosynthesis, valine/L-aspartate => pantothenate (module M00119, partly present)]
1) L-Valine <=> 3-Methyl-2-oxobutanoic acid. L-Valine + 2-Oxoglutarate <=> 3-Methyl-2-oxobutanoic acid + L-Glutamate (R01214, EC 2.6.1.42). Catalysed by branched-chain amino acid aminotransferase: ilvE (NTG6680_0946).
2) 3-Methyl-2-oxobutanoic acid => 2-Dehydropantoate. 5,10-Methylenetetrahydrofolate + 3-Methyl-2-oxobutanoic acid + H2O <=> Tetrahydrofolate + 2-Dehydropantoate (R01226, EC 2.1.2.11). Catalysed by 3-methyl-2-oxobutanoate hydroxymethyltransferase: panB (NTG6680_0351).
3) 2-Dehydropantoate <=> (R)-Pantoate. Reaction R02472. No gene is listed for this step.
4) New starting compound: L-Aspartate => beta-Alanine. L-Aspartate <=> beta-Alanine + CO2 (R00489, EC 4.1.1.11). Catalysed by aspartate 1-decarboxylase: panD (NTG6680_0353).
5) (R)-Pantoate + beta-Alanine => Pantothenate. ATP + (R)-Pantoate + beta-Alanine <=> AMP + Diphosphate + Pantothenate (R02473, EC 6.3.2.1). Catalysed by pantoate--beta-alanine ligase: panC (NTG6680_0352).

[Further reactions]
* CoA + Apo-[acyl-carrier protein] => Acyl-carrier protein + Adenosine 3',5'-bisphosphate. CoA + Apo-[acyl-carrier protein] <=> Adenosine 3',5'-bisphosphate + Acyl-carrier protein (R01625, EC 2.7.8.7, 2.7.8.-). Catalysed by holo-[acyl-carrier protein] synthase: acpS (NTG6680_1796); 4'-phosphopantetheinyl transferase: NTG6680_2354.
* Pyruvate => (S)-2-Acetolactate. (S)-2-Acetolactate + CO2 <=> 2 Pyruvate (R00226, EC 2.2.1.6). Catalysed by acetolactate synthase I/II/III large subunit: ilvI (NTG6680_2862); acetolactate synthase I/III small subunit: ilvH (NTG6680_2861).
* (S)-2-Acetolactate => (R)-2,3-Dihydroxy-3-methylbutanoate. (R)-2,3-Dihydroxy-3-methylbutanoate + NADP+ <=> (S)-2-Acetolactate + NADPH + H+ (R04439, EC 1.1.1.86). Catalysed by ketol-acid reductoisomerase: ilvC (NTG6680_2860).
* (R)-2,3-Dihydroxy-3-methylbutanoate => 3-Methyl-2-oxobutanoic acid. (R)-2,3-Dihydroxy-3-methylbutanoate <=> 3-Methyl-2-oxobutanoic acid + H2O (R04441, EC 4.2.1.9). Catalysed by dihydroxy-acid dehydratase: ilvD (NTG6680_1945).
* Pantetheine => Pantetheine 4'-phosphate. ATP + Pantetheine <=> ADP + Pantetheine 4'-phosphate (R02971, EC 2.7.1.33). Catalysed by type III pantothenate kinase: coaX.
* N-((R)-Pantothenoyl)-L-cysteine => (R)-4'-Phosphopantothenoyl-L-cysteine. ATP + N-((R)-Pantothenoyl)-L-cysteine <=> ADP + (R)-4'-Phosphopantothenoyl-L-cysteine (R04391, EC 2.7.1.33). Catalysed by type III pantothenate kinase: coaX.

[Modules complete in this genome]
* Valine/isoleucine biosynthesis, pyruvate => valine / 2-oxobutanoate => isoleucine (M00019)
* Coenzyme A biosynthesis, pantothenate => CoA (M00120)
